Ribosome - Lactiplantibacillus brownii
KEGG pathway lbs03010
Organism: Lactiplantibacillus brownii (Prokaryotes > Bacteria > Bacilli > Lactiplantibacillus)
Derived from the reference map by orthology, which does not show that the pathway is active here.
Only part of this genome's gene assignments is listed here.
Class: Genetic Information Processing > Translation

[Genes]
  rplA (MH1LPH_05040): large subunit ribosomal protein L1 [K02863]
  rplJ (MH1LPH_05050): large subunit ribosomal protein L10 [K02864]
  rplK (MH1LPH_05030): large subunit ribosomal protein L11 [K02867]
  rplN (MH1LPH_08410): large subunit ribosomal protein L14 [K02874]
  rplO (MH1LPH_08500): large subunit ribosomal protein L15 [K02876]
  rplP (MH1LPH_08380): large subunit ribosomal protein L16 [K02878]
  rplQ (MH1LPH_08580): large subunit ribosomal protein L17 [K02879]
  rplR (MH1LPH_08470): large subunit ribosomal protein L18 [K02881]
  rplT (MH1LPH_11890): large subunit ribosomal protein L20 [K02887]
  rplU (MH1LPH_12410): large subunit ribosomal protein L21 [K02888]
  rplV (MH1LPH_08360): large subunit ribosomal protein L22 [K02890]
  rplW (MH1LPH_08330): large subunit ribosomal protein L23 [K02892]
  rplX (MH1LPH_08420): large subunit ribosomal protein L24 [K02895]
  rpmA (MH1LPH_12430): large subunit ribosomal protein L27 [K02899]
  rpmB (MH1LPH_12720): large subunit ribosomal protein L28 [K02902]
  rpmC (MH1LPH_08390): large subunit ribosomal protein L29 [K02904]
  rplC (MH1LPH_08310): large subunit ribosomal protein L3 [K02906]
  rpmD (MH1LPH_08490): large subunit ribosomal protein L30 [K02907]
  rpmE2 (MH1LPH_04010): large subunit ribosomal protein L31 [K02909]
  rpmF (MH1LPH_12010): large subunit ribosomal protein L32 [K02911]
  rpmG_1 (MH1LPH_04990): large subunit ribosomal protein L33 [K02913]
  rpmG_2 (MH1LPH_12240): large subunit ribosomal protein L33 [K02913]
  rpmH (MH1LPH_28270): large subunit ribosomal protein L34 [K02914]
  rpmI (MH1LPH_11880): large subunit ribosomal protein L35 [K02916]
  rpmJ (MH1LPH_08540): large subunit ribosomal protein L36 [K02919]
  rplE (MH1LPH_08430): large subunit ribosomal protein L5 [K02931]
  rplL (MH1LPH_05060): large subunit ribosomal protein L7/L12 [K02935]
  rplI (MH1LPH_00110): large subunit ribosomal protein L9 [K02939]
  rpsA (MH1LPH_14340): small subunit ribosomal protein S1 [K02945]
  rpsK (MH1LPH_08560): small subunit ribosomal protein S11 [K02948]
  rpsL (MH1LPH_08270): small subunit ribosomal protein S12 [K02950]
  rpsM (MH1LPH_08550): small subunit ribosomal protein S13 [K02952]
  rpsZ (MH1LPH_08440): small subunit ribosomal protein S14 [K02954]
  rpsN (MH1LPH_16440): small subunit ribosomal protein S14 [K02954]
  rpsO (MH1LPH_15750): small subunit ribosomal protein S15 [K02956]
  rpsP (MH1LPH_12840): small subunit ribosomal protein S16 [K02959]
  rpsQ (MH1LPH_08400): small subunit ribosomal protein S17 [K02961]
  rpsR (MH1LPH_00090): small subunit ribosomal protein S18 [K02963]
  rpsS (MH1LPH_08350): small subunit ribosomal protein S19 [K02965]
  rpsB (MH1LPH_15220): small subunit ribosomal protein S2 [K02967]
  rpsT (MH1LPH_15760): 30S ribosomal protein S20 [K02968]
  rpsU (MH1LPH_14690): small subunit ribosomal protein S21 [K02970]
  rpsC (MH1LPH_08370): small subunit ribosomal protein S3 [K02982]
  rpsD (MH1LPH_18560): small subunit ribosomal protein S4 [K02986]
  rpsE (MH1LPH_08480): small subunit ribosomal protein S5 [K02988]
  rpsF (MH1LPH_00070): small subunit ribosomal protein S6 [K02990]
  rpsG (MH1LPH_08280): small subunit ribosomal protein S7 [K02992]
  rpsH (MH1LPH_08450): small subunit ribosomal protein S8 [K02994]
  rpsI (MH1LPH_08710): small subunit ribosomal protein S9 [K02996]
